Organism: Gordonia phthalatica. Proteins placed by automatic annotation (unreviewed entries).

Sub-pathway: 2-hydroxy-3-oxobutyl phosphate from D-ribulose 5-phosphate
Step 1 of 1: 3,4-dihydroxy-2-butanone-4-phosphate synthase (EC 4.1.99.12); GTP cyclohydrolase II (EC 3.5.4.25). Genes: ribBA (ACH46_09930, A0A0N9NH59)
  D-ribulose 5-phosphate = (2S)-2-hydroxy-3-oxobutyl phosphate + formate + H(+) [RHEA:18457]
  GTP + 4 H2O = 2,5-diamino-6-hydroxy-4-(5-phosphoribosylamino)-pyrimidine + formate + 2 phosphate + 3 H(+) [RHEA:23704]

Sub-pathway: 5-amino-6-(D-ribitylamino)uracil from GTP
Step 2 of 4: diaminohydroxyphosphoribosylaminopyrimidine deaminase (EC 3.5.4.26); 5-amino-6-(5-phosphoribosylamino)uracil reductase (EC 1.1.1.193). Genes: ACH46_09915 (A0A0N9NL41)
  2,5-diamino-6-hydroxy-4-(5-phosphoribosylamino)-pyrimidine + H2O + H(+) = 5-amino-6-(5-phospho-D-ribosylamino)uracil + NH4(+) [RHEA:21868]
  5-amino-6-(5-phospho-D-ribitylamino)uracil + NADP(+) = 5-amino-6-(5-phospho-D-ribosylamino)uracil + NADPH + H(+) [RHEA:17845]

Sub-pathway: riboflavin from 2-hydroxy-3-oxobutyl phosphate and 5-amino-6-(D-ribitylamino)uracil
Step 1 of 2: 6,7-dimethyl-8-ribityllumazine synthase (EC 2.5.1.78). Genes: ribH (ACH46_09935, A0A0N9N2A3)
  (2S)-2-hydroxy-3-oxobutyl phosphate + 5-amino-6-(D-ribitylamino)uracil = 6,7-dimethyl-8-(1-D-ribityl)lumazine + phosphate + 2 H2O + H(+) [RHEA:26152]

Pathway: riboflavin biosynthesis (cofactor biosynthesis) in Gordonia phthalatica.
